A KEGG organism pathway
Organism: Arvicola amphibius (Eurasian water vole) (Eukaryotes > Animals > Mammals > Rodents)
Projected from a reference pathway through KEGG orthologs, so not all of it need apply to this organism.

[Genes]
  Cdk7 (119809872): cyclin-dependent kinase 7 isoform X1 [K02202; EC 2.7.11.22, 2.7.11.23]
  Tbp (119820429): TATA-box-binding protein [K03120]
  Tbpl1 (119820614): TATA box-binding protein-like 1 [K03120]
  Tbpl2 (121677274): TATA box-binding protein-like 2 [K03120]
  Gtf2i (119824338): LOW QUALITY PROTEIN: general transcription factor II-I [K03121]
  Gtf2a1l (119808108): transcription initiation factor TFIIA large subunit [K03122]
  Gtf2a1 (119819222): transcription initiation factor TFIIA large subunit [K03122]
  Gtf2a2 (119810559): transcription initiation factor TFIIA small subunit [K03123]
  Gtf2b (119800922): transcription initiation factor IIB [K03124]
  Taf1 (119804841): transcription initiation factor TFIID subunit 1 isoform X1 [K03125; EC 2.3.1.48, 2.7.11.1]
  Taf12 (119816929): transcription initiation factor TFIID subunit 12 [K03126]
  Taf13 (119801011): transcription initiation factor TFIID subunit 13 [K03127]
  Taf2 (119822563): LOW QUALITY PROTEIN: transcription initiation factor TFIID subunit 2 [K03128]
  Taf4 (119814630): LOW QUALITY PROTEIN: transcription initiation factor TFIID subunit 4 [K03129]
  Taf4b (119815113): transcription initiation factor TFIID subunit 4B isoform X1 [K03129]
  Taf5l (119802302): TAF5-like RNA polymerase II p300\/CBP-associated factor-associated factor 65 kDa subunit 5L [K03130]
  119804729: TAF5-like RNA polymerase II p300\/CBP-associated factor-associated factor 65 kDa subunit 5L isoform X1 [K03130]
  Taf5 (119818118): transcription initiation factor TFIID subunit 5 isoform X1 [K03130]
  Taf6l (119809887): TAF6-like RNA polymerase II p300\/CBP-associated factor-associated factor 65 kDa subunit 6L [K03131]
  Taf6 (119824632): transcription initiation factor TFIID subunit 6 [K03131]
  119803464: transcription initiation factor TFIID subunit 7-like [K03132]
  Taf7 (119814803): transcription initiation factor TFIID subunit 7 [K03132]
  Taf9b (119804629): transcription initiation factor TFIID subunit 9B [K03133]
  119801217: transcription initiation factor TFIID subunit 10-like [K03134]
  119802988: LOW QUALITY PROTEIN: transcription initiation factor TFIID subunit 10-like [K03134]
  119811449: transcription initiation factor TFIID subunit 10-like [K03134]
  119815514: transcription initiation factor TFIID subunit 10 [K03134]
  119823732: transcription initiation factor TFIID subunit 10-like [K03134]
  119824410: transcription initiation factor TFIID subunit 10-like [K03134]
  Taf10 (119824637): transcription initiation factor TFIID subunit 10 [K03134]
  Taf11 (119822794): transcription initiation factor TFIID subunit 11 [K03135]
  Gtf2e1 (119825757): transcription initiation factor TFIIE subunit alpha [K03136]
  Gtf2e2 (119812193): transcription initiation factor TFIIE subunit beta [K03137]
  Gtf2f1 (119811166): transcription initiation factor TFIIF subunit alpha [K03138]
  Gtf2f2 (119800172): transcription initiation factor TFIIF subunit beta [K03139; EC 5.6.2.-]
  Gtf2h1 (119802702): transcription initiation factor TFIIH subunit 1 [K03141]
  Gtf2h3 (119825685): transcription initiation factor TFIIH subunit 3 [K03143]
  Gtf2h4 (119823209): transcription initiation factor TFIIH subunit 4 [K03144]
  Ccnh (119809234): LOW QUALITY PROTEIN: cyclin-H [K06634]
  Mnat1 (119818478): CDK-activating kinase assembly factor MAT1 [K10842]
  Ercc3 (119815036): DNA excision repair protein ERCC-3 [K10843; EC 5.6.2.4]
  Ercc2 (119820795): general transcription and DNA repair factor IIH helicase subunit XPD [K10844; EC 5.6.2.3]
  119808989: TFIIH basal transcription factor complex TTD-A subunit [K10845]
  Gtf2h5 (119821428): TFIIH basal transcription factor complex TTD-A subunit [K10845]
  Taf9 (119809125): transcription initiation factor TFIID subunit 9 [K14535]
  Taf3 (119817864): transcription initiation factor TFIID subunit 3 [K14650]
  Taf15 (119811370): transcription initiation factor TFIID subunit 15 [K14651]

This pathway is Basal transcription factors - Arvicola amphibius (Eurasian water vole).
KEGG pathway aamp03022
Class: Genetic Information Processing > Transcription
